Histidine biosynthesis in Clostridium cellulosi

Genome GCA_000953215.1 (Clostridia); 10 of 11 orthologous groups present.

- PrsA, Phosphoribosylpyrophosphate synthetase (COG0462; EC 2.7.6.1): CCDG5_0415 (CDZ23553.1, 376 aa)
  D-ribose 5-phosphate + ATP = 5-phospho-alpha-D-ribose 1-diphosphate + AMP + H(+)
- HisG, ATP phosphoribosyltransferase (COG0040; EC 2.4.2.17): CCDG5_1032 (CDZ24149.1, 213 aa)
  1-(5-phospho-beta-D-ribosyl)-ATP + diphosphate = 5-phospho-alpha-D-ribose 1-diphosphate + ATP
- HisI2, Phosphoribosyl-ATP pyrophosphohydrolase (COG0140; EC 3.6.1.31): CCDG5_1040 (CDZ24157.1, 108 aa)
  1-(5-phospho-beta-D-ribosyl)-ATP + H2O = 1-(5-phospho-beta-D-ribosyl)-5'-AMP + diphosphate + H(+)
- HisI1, Phosphoribosyl-AMP cyclohydrolase (COG0139; EC 3.5.4.19): CCDG5_1039 (CDZ24156.1, 80 aa)
  1-(5-phospho-beta-D-ribosyl)-5'-AMP + H2O = 1-(5-phospho-beta-D-ribosyl)-5-[(5-phospho-beta-D-ribosylamino)methylideneamino]imidazole-4-carboxamide
- HisA, Phosphoribosylformimino-5-aminoimidazole carboxamide ribonucleotide (ProFAR) isomerase (COG0106; EC 5.3.1.16): CCDG5_1037 (CDZ24154.1, 240 aa)
  1-(5-phospho-beta-D-ribosyl)-5-[(5-phospho-beta-D-ribosylamino)methylideneamino]imidazole-4-carboxamide = 5-[(5-phospho-1-deoxy-D-ribulos-1-ylimino)methylamino]-1-(5-phospho-beta-D-ribosyl)imidazole-4-carboxamide
- HisF, Imidazole glycerol-phosphate, synthase subunit (COG0107; EC 4.3.2.10): CCDG5_1038 (CDZ24155.1, 255 aa)
  5-[(5-phospho-1-deoxy-D-ribulos-1-ylimino)methylamino]-1-(5-phospho-beta-D-ribosyl)imidazole-4-carboxamide + L-glutamine = D-erythro-1-(imidazol-4-yl)glycerol 3-phosphate + 5-amino-1-(5-phospho-beta-D-ribosyl)imidazole-4-carboxamide + L-glutamate + H(+)
- HisH, Imidazole glycerol-phosphate synthase, glutamine amidotransferase subunit (COG0118; EC 4.3.2.10): CCDG5_1036 (CDZ24153.1, 201 aa)
  5-[(5-phospho-1-deoxy-D-ribulos-1-ylimino)methylamino]-1-(5-phospho-beta-D-ribosyl)imidazole-4-carboxamide + L-glutamine = D-erythro-1-(imidazol-4-yl)glycerol 3-phosphate + 5-amino-1-(5-phospho-beta-D-ribosyl)imidazole-4-carboxamide + L-glutamate + H(+)
- HisB2, Imidazole glycerol-phosphate dehydratase (COG0131; EC 4.2.1.19): CCDG5_1035 (CDZ24152.1, 191 aa)
  D-erythro-1-(imidazol-4-yl)glycerol 3-phosphate = 3-(imidazol-4-yl)-2-oxopropyl phosphate + H2O
- HIS2, Histidinol phosphatase, PHP family (COG1387; EC 3.1.3.15): CCDG5_1346 (CDZ24460.1, 265 aa)
  L-histidinol phosphate + H2O = L-histidinol + phosphate
- HisD, Histidinol dehydrogenase (COG0141; EC 1.1.1.23): CCDG5_1033 (CDZ24150.1, 426 aa)
  L-histidinol + 2 NAD(+) + H2O = L-histidine + 2 NADH + 3 H(+)
Not found in this genome: HisB1/GmhB (COG0241)
